Organism: Rubrivivax gelatinosus IL144. Proteins placed by automatic annotation (unreviewed entries).

Sub-pathway: phenylpyruvate from prephenate
Step 1 of 1: prephenate dehydratase (EC 4.2.1.51); chorismate mutase (EC 5.4.99.5). Genes: pheA (RGE_13900, I0HNZ4)
  prephenate + H(+) = 3-phenylpyruvate + CO2 + H2O [RHEA:21648]
  chorismate = prephenate [RHEA:13897]

Pathway: L-phenylalanine biosynthesis (amino-acid biosynthesis) in Rubrivivax gelatinosus IL144.
